Dimethylallyl diphosphate biosynthesis in Drechslerella stenobrocha 248

Class: Isoprenoid biosynthesis. Proteins placed by automatic annotation (unreviewed entries).

Sub-pathway: dimethylallyl diphosphate from isopentenyl diphosphate
Step 1 of 1: isopentenyl-diphosphate Delta-isomerase (EC 5.3.3.2). Genes: DRE_00759 (W7I8K3)
  isopentenyl diphosphate = dimethylallyl diphosphate [RHEA:23284]
